# beta-Alanine metabolism - Skermanella rosea
KEGG pathway sroe00410
Organism: Skermanella rosea (Prokaryotes > Bacteria > Alphaproteobacteria > Skermanella)
The steps and any description are KEGG's general ones. This genome's genes are matched to them by orthology.
Class: Metabolism > Metabolism of other amino acids

Pyrimidine degradation, uracil => beta-alanine, thymine => 3-aminoisobutanoate (module M00046, complete in this genome)
Step 1: Uracil <=> 5,6-Dihydrouracil. 5,6-Dihydrouracil + NAD+ <=> Uracil + NADH + H+ (R00977, EC 1.3.1.1). Catalysed by dihydropyrimidine dehydrogenase (NAD+) subunit PreT: JL101_008310; dihydropyrimidine dehydrogenase (NAD+) subunit PreA: preA (JL101_008315).
Step 2: 5,6-Dihydrouracil <=> 3-Ureidopropionate. 5,6-Dihydrouracil + H2O <=> 3-Ureidopropionate (R02269, EC 3.5.2.2). Catalysed by dihydropyrimidinase: hydA (JL101_003425), hydA (JL101_010445), hydA (JL101_032605).
Step 3: 3-Ureidopropionate <=> beta-Alanine. 3-Ureidopropionate + H2O <=> beta-Alanine + CO2 + Ammonia (R00905, EC 3.5.1.6). Catalysed by beta-ureidopropionase / N-carbamoyl-L-amino-acid hydrolase: JL101_003375, JL101_013510.
Step 4: New starting compound: Thymine => (R)-5,6-Dihydrothymine. (R)-5,6-Dihydrothymine + NAD+ <=> Thymine + NADH + H+ (R11026, EC 1.3.1.1). Catalysed by dihydropyrimidine dehydrogenase (NAD+) subunit PreT: JL101_008310; dihydropyrimidine dehydrogenase (NAD+) subunit PreA: preA.
Step 5: (R)-5,6-Dihydrothymine => (R)-3-Ureidoisobutyrate. (R)-5,6-Dihydrothymine + H2O <=> (R)-3-Ureidoisobutyrate (R03055, EC 3.5.2.2). Catalysed by dihydropyrimidinase: hydA.
Step 6: (R)-3-Ureidoisobutyrate => (R)-3-Amino-2-methylpropanoate. (R)-3-Ureidoisobutyrate + H2O <=> (R)-3-Amino-2-methylpropanoate + CO2 + Ammonia (R04666, EC 3.5.1.6). Catalysed by beta-ureidopropionase / N-carbamoyl-L-amino-acid hydrolase: JL101_003375, JL101_013510.

Further reactions
  Propanoyl-CoA <=> Propenoyl-CoA. Electron-transferring flavoprotein + Propanoyl-CoA <=> Reduced electron-transferring flavoprotein + Propenoyl-CoA (R04432, EC 1.3.8.1). Catalysed by butyryl-CoA dehydrogenase: JL101_000445.
  Propenoyl-CoA <=> 3-Hydroxypropionyl-CoA. 3-Hydroxypropionyl-CoA <=> Propenoyl-CoA + H2O (R03045, EC 4.2.1.17). Catalysed by enoyl-CoA hydratase: JL101_028645.
  3-Oxopropanoate <=> beta-Alanine. L-Alanine + 3-Oxopropanoate <=> Pyruvate + beta-Alanine (R00907, EC 2.6.1.18). Catalysed by beta-alanine--pyruvate transaminase: JL101_019710.
  beta-Alanine => Pantothenate. ATP + (R)-Pantoate + beta-Alanine <=> AMP + Diphosphate + Pantothenate (R02473, EC 6.3.2.1). Catalysed by pantoate--beta-alanine ligase: panC (JL101_003510).
  Malonyl-CoA => Acetyl-CoA. Malonyl-CoA <=> Acetyl-CoA + CO2 (R00233, EC 4.1.1.9). Catalysed by malonyl-CoA decarboxylase: JL101_011260.
  3-Aminopropanal => beta-Alanine. 3-Aminopropanal + NAD+ + H2O <=> beta-Alanine + NADH + H+ (R00904, EC 1.2.1.3). Catalysed by aldehyde dehydrogenase (NAD+): JL101_008395, JL101_031640.
  4-Aminobutyraldehyde => 4-Aminobutanoate. 4-Aminobutyraldehyde + NAD+ + H2O <=> 4-Aminobutanoate + NADH + H+ (R02549, EC 1.2.1.3). Catalysed by aldehyde dehydrogenase (NAD+): JL101_008395, JL101_031640.

Modules complete in this genome
  Pyrimidine degradation, uracil => beta-alanine, thymine => 3-aminoisobutanoate (M00046)
